One subsystem of ecHumanGEM_batch (ecModels, model), a genome-scale metabolic model of Homo sapiens: 4 reactions and 2 genes.

1. Protoporphyrinogen Oxidase (Aerobic)
   1.5 O2 + protoporphyrinogen IX => 3 H2O + protoporphyrin  (cytosol)

2. Ferrochelatase, Cytosol
   Fe2+ + protoporphyrin => 2 H+ + heme  (cytosol)

3. Protoporphyrinogen Oxidase, Mitochondrial (No1)
   3 O2 [mitochondria] + 2 protoporphyrinogen IX [mitochondria] + 0.011111 prot_P50336 [cytosol] => 6 H2O [mitochondria] + 2 protoporphyrin [mitochondria]
   Genes: PPOX

4. Ferrochelatase, Mitochondrial (No1)
   Fe2+ [mitochondria] + protoporphyrin [mitochondria] + 0.0027778 prot_P22830 [cytosol] => 2 H+ [mitochondria] + heme [mitochondria]
   Genes: FECH

Genes: FECH, PPOX

Subsystem: Heme synthesis